Pyrimidine biosynthesis in Atopobium oral taxon 416 W9116

Genome GCF_018128285.1 (Actinomycetota); 8 of 10 orthologous groups present.

- PyrB, Asparta (COG0540; Hte carbamoyltransferase, catalytic subunit): J4859_RS08480 (WP_212329008.1, 312 aa)
- AllB, Dihydroorotase (COG0044; EC 3.5.2.3): J4859_RS05070 (WP_212333637.1, 454 aa), J4859_RS08485 (WP_212329010.1, 431 aa)
  (S)-dihydroorotate + H2O = N-carbamoyl-L-aspartate + H(+)
- PyrD, Dihydroorotate dehydrogenase (COG0167; EC 1.3.5.2): J4859_RS07955 (WP_212335012.1, 425 aa), J4859_RS08495 (WP_212329015.1, 307 aa)
  (S)-dihydroorotate + a quinone = orotate + a quinol
- PyrE, Orotate phosphoribosyltransferase (COG0461; EC 2.4.2.10): J4859_RS03100 (WP_212332733.1, 221 aa)
  orotidine 5'-phosphate + diphosphate = orotate + 5-phospho-alpha-D-ribose 1-diphosphate
- PyrF, Orotidine-5'-phosphate decarboxylase (COG0284; EC 4.1.1.23): J4859_RS08500 (WP_212329017.1, 237 aa)
  orotidine 5'-phosphate + H(+) = UMP + CO2
- Adk, Adenylate kinase (COG0563; EC 2.7.4.3): J4859_RS02235 (WP_212332426.1, 208 aa)
  AMP + ATP = 2 ADP
- PyrH, Uridylate kinase (COG0528; EC 2.7.4.22): J4859_RS09375 (WP_212329328.1, 241 aa)
  UMP + ATP = UDP + ADP
- PyrG, CTP synthase (UTP-ammonia lyase) (COG0504; EC 6.3.4.2): J4859_RS06690 (WP_212334482.1, 548 aa)
  UTP + L-glutamine + ATP + H2O = CTP + L-glutamate + ADP + phosphate + 2 H(+)
Not found in this genome: PyrC (COG0418), Ndk (COG0105)
